# Dopaminergic synapse - Peromyscus leucopus (white-footed mouse)
KEGG pathway pleu04728
Organism: Peromyscus leucopus (white-footed mouse) (Eukaryotes > Animals > Mammals > Rodents)
Genes are placed on KEGG's reference pathway by orthology. The organism may not use every step.
Class: Organismal Systems > Nervous system

Dopamine (DA) is an important and prototypical slow neurotransmitter in the mammalian brain, where it controls a variety of functions including locomotor activity, motivation and reward, learning and memory, and endocrine regulation. Once released from presynaptic axonal terminals, DA interacts with at least five receptor subtypes in the central nervous system (CNS), which have been divided into two groups: the D1-like receptors (D1Rs), comprising D1 and D5 receptors, both positively coupled to adenylyl cyclase and cAMP production, and the D2-like receptors (D2Rs), comprising D2, D3, and D4 receptors, whose activation results in inhibition of adenylyl cyclase and suppression of cAMP production. In addition, D1Rs and D2Rs modulate intracellular Ca2+ levels and a number of Ca2+ -dependent intracellular signaling processes. Through diverse cAMP- and Ca2+-dependent and - independent mechanisms, DA influences neuronal activity, synaptic plasticity, and behavior. Presynaptically localized D2Rs regulate synthesis and release of DA as the main autoreceptor of the dopaminergic system.

[Interactions and regulation (reference wiring, genes placed by orthology)]
* Dopamine activates Drd2, Drd1, Drd5 and Drd3/Drd4.
* Drd2 indirectly inhibits Th.
* Drd5 activates 114696911 [GNAQ] and Gnal/114682025 [GNAS]/114682029 [GNAS].
* Gnal/114682025 [GNAS]/114682029 [GNAS] activates Adcy5.
* Adcy5 activates 3',5'-Cyclic AMP.
* 3',5'-Cyclic AMP activates Prkaca/Prkacb.
* Prkaca/Prkacb activates Creb1 group (Creb1, Atf2, Atf4, Creb3l3, Creb3l2, Creb3l1, Creb3, Creb3l4, Creb5, Atf6b, 114687991 [ATF4]), Ppp1r1b, Cacna1c/Cacna1d, Grin2a/Grin2b and Gria1 group (Gria1, Gria2, Gria3, Gria4) by phosphorylation.
* Prkaca/Prkacb indirectly activates Mapk12 group (Mapk12, Mapk11, Mapk13, Mapk14, Mapk9, Mapk10, Mapk8).
* Prkaca/Prkacb inhibits 114680593 [SCN1A] by phosphorylation.
* Mapk12 group activates Fos.
* Ppp1r1b inhibits Ppp1ca group (Ppp1ca, Ppp1cb, Ppp1cc, 114683953 [PPP1C]).
* Ppp1ca group inhibits Cacna1c/Cacna1d, Grin2a/Grin2b and Gria1 group by dephosphorylation.
* 114696911 [GNAQ] activates Plcb3 group (Plcb3, Plcb4, Plcb1, Plcb2).
* Plcb3 group activates D-myo-Inositol 1,4,5-trisphosphate and Diacylglycerol.
* D-myo-Inositol 1,4,5-trisphosphate activates Itpr1/Itpr2/Itpr3.
* Diacylglycerol activates Prkca/Prkcb/Prkcg.
* Prkca/Prkcb/Prkcg activates Fos.
* Drd1 activates 114696911 [GNAQ] and Gnal/114682025 [GNAS]/114682029 [GNAS].
* Drd1 binds Caly.
* Drd2 activates Slc6a3.
* Drd2 activates Gnai3 group (Gnai3, Gnai1, Gnai2, Gnao1, Gnb1, Gnb2, Gnb3, Gnb4, Gnb5, Gng2, Gng3, Gng4, Gng5, Gng7, Gng8, Gng10, Gng11, Gng14, Gng12, Gng13, Gngt1, Gngt2, 114687039 [GNG2], 114709086 [GNG5], 114688340 [GNG10]) and the complex of Arrb2/Arrb1 + Ppp2ca group (Ppp2ca, Ppp2cb, Ppp2r1a, Ppp2r1b, Ppp2r2d, Ppp2r2b, Ppp2r2c, Ppp2r2a, Ppp2r3c, Ppp2r3a, Ppp2r5b, Ppp2r5e, Ppp2r5a, Ppp2r5c, Ppp2r5d, 114689064 [PPP2R3]).
* Gnai3 group activates Kcnj3 group (Kcnj3, Kcnj6, Kcnj9, Kcnj5) and Plcb3 group.
* Gnai3 group inhibits Cacna1a/Cacna1b, 114680593 [SCN1A] and Adcy5.
* Drd3/Drd4 activates Gnai3 group.
* Calcium cation activates Calm3 group (Calm3, Calml4, Calm1, Calml6, Calml3, Calm2, 114708768 [CALM]), Prkca/Prkcb/Prkcg and Creb1 group.
* Calm3 group activates Ppp3ca group (Ppp3ca, Ppp3cc, Ppp3cb, 114698806 [PPP3C]) and Camk2d group (Camk2d, Camk2b, Camk2g, Camk2a).
* Ppp3ca group inhibits Ppp1r1b and Cacna1c/Cacna1d by dephosphorylation.
* Ppp2ca group inhibits Akt2/Akt3/Akt1 by dephosphorylation.
* Akt2/Akt3/Akt1 inhibits Gsk3a/Gsk3b by phosphorylation.
* Gsk3a/Gsk3b indirectly inhibits Grin2a/Grin2b and the complex of Kif5b/Kif5c/Kif5a + Gria1 group.
* Gsk3a/Gsk3b indirectly activates the complex of Clock + Bmal1.

[Genes]
* 114680593: voltage-gated sodium channel type I alpha [K04833]
* Plcb3 (114680674): LOW QUALITY PROTEIN: 1-phosphatidylinositol 4,5-bisphosphate phosphodiesterase beta-3 [K05858; EC 3.1.4.11]
* 114681002: catechol O-methyltransferase-like [K00545; EC 2.1.1.6]
* 114681003: catechol O-methyltransferase-like isoform X1 [K00545; EC 2.1.1.6]
* 114681004: catechol O-methyltransferase-like isoform X3 [K00545; EC 2.1.1.6]
* Gng13 (114681254): guanine nucleotide-binding protein G(I)/G(S)/G(O) subunit gamma-13 [K04547]
* Gng8 (114681403): guanine nucleotide-binding protein G(I)/G(S)/G(O) subunit gamma-8 [K04544]
* Calm3 (114681418): calmodulin-3 [K02183]
* Mapk9 (114681520): mitogen-activated protein kinase 9 isoform X1 [K04440; EC 2.7.11.24]
* Akt2 (114681524): RAC-beta serine/threonine-protein kinase isoform X1 [K04456; EC 2.7.11.1]
* 114682025: neuroendocrine secretory protein 55-like [K04632]
* 114682029: guanine nucleotide-binding protein G(s) subunit alpha isoform X1 [K04632]
* Ppp2r5b (114682088): serine/threonine-protein phosphatase 2A 56 kDa regulatory subunit beta isoform [K11584]
* Camk2d (114682227): calcium/calmodulin-dependent protein kinase type II subunit delta isoform X1 [K04515; EC 2.7.11.17]
* Gnal (114682360): LOW QUALITY PROTEIN: guanine nucleotide-binding protein G(olf) subunit alpha [K04633]
* Gng10 (114682519): guanine nucleotide-binding protein G(I)/G(S)/G(O) subunit gamma-10 [K04545]
* Clock (114682808): circadian locomoter output cycles protein kaput isoform X1 [K02223; EC 2.3.1.48]
* Ppp2ca (114683042): serine/threonine-protein phosphatase 2A catalytic subunit alpha isoform [K04382; EC 3.1.3.16]
* Ppp3ca (114683255): serine/threonine-protein phosphatase 2B catalytic subunit alpha isoform isoform X1 [K04348; EC 3.1.3.16]
* Gng3 (114683622): guanine nucleotide-binding protein G(I)/G(S)/G(O) subunit gamma-3 [K04540]
* Ppp2r5e (114683665): serine/threonine-protein phosphatase 2A 56 kDa regulatory subunit epsilon isoform isoform X1 [K11584]
* 114683953: serine/threonine-protein phosphatase PP1 catalytic subunit [K06269; EC 3.1.3.16]
* Prkaca (114684152): cAMP-dependent protein kinase catalytic subunit alpha isoform X1 [K04345; EC 2.7.11.11]
* Cacna1a (114684157): voltage-dependent P/Q-type calcium channel subunit alpha-1A [K04344]
* Gng4 (114685202): guanine nucleotide-binding protein G(I)/G(S)/G(O) subunit gamma-4 [K04541]
* Gsk3a (114685356): glycogen synthase kinase-3 alpha [K08822; EC 2.7.11.26]
* Ppp1ca (114685987): serine/threonine-protein phosphatase PP1-alpha catalytic subunit [K06269; EC 3.1.3.16]
* Cacna1d (114686204): voltage-dependent L-type calcium channel subunit alpha-1D isoform X1 [K04851]
* Gng2 (114686598): guanine nucleotide-binding protein G(I)/G(S)/G(O) subunit gamma-2 [K07826]
* Gnb2 (114686769): guanine nucleotide-binding protein G(I)/G(S)/G(T) subunit beta-2 [K04537]
* Ppp2r1a (114686858): serine/threonine-protein phosphatase 2A 65 kDa regulatory subunit A alpha isoform [K03456]
* 114687039: guanine nucleotide-binding protein G(I)/G(S)/G(O) subunit gamma-2-like [K07826]
* Ppp2r5a (114687192): LOW QUALITY PROTEIN: serine/threonine-protein phosphatase 2A 56 kDa regulatory subunit alpha isoform [K11584]
* Prkcg (114687523): protein kinase C gamma type [K19663; EC 2.7.11.13]
* Arrb2 (114687553): beta-arrestin-2 [K04439]
* Gng14 (114687652): putative guanine nucleotide-binding protein G(I)/G(S)/G(O) subunit gamma-14 [K04347]
* 114687991: cyclic AMP-dependent transcription factor ATF-4 [K04374]
* Creb3l3 (114688126): cyclic AMP-responsive element-binding protein 3-like protein 3 isoform X1 [K09048]
* Gng7 (114688303): guanine nucleotide-binding protein G(I)/G(S)/G(O) subunit gamma-7 [K04543]
* 114688340: guanine nucleotide-binding protein G(I)/G(S)/G(O) subunit gamma-10 [K04545]
* 114689064: serine/threonine-protein phosphatase 2A regulatory subunit B'' [K11583]
* Drd1 (114689474): D(1A) dopamine receptor [K04144]
* Creb5 (114689726): cyclic AMP-responsive element-binding protein 5 isoform X1 [K09047]
* Drd2 (114690236): D(2) dopamine receptor isoform X1 [K04145]
* Ppp2r1b (114690258): serine/threonine-protein phosphatase 2A 65 kDa regulatory subunit A beta isoform isoform X2 [K03456]
* Gnb5 (114690390): guanine nucleotide-binding protein subunit beta-5 [K04539]
* Prkca (114690439): protein kinase C alpha type [K02677; EC 2.7.11.13]
* Akt3 (114690660): RAC-gamma serine/threonine-protein kinase isoform X1 [K04456; EC 2.7.11.1]
* Kcnj9 (114690693): G protein-activated inward rectifier potassium channel 3 [K05002]
* Creb3l2 (114691010): cyclic AMP-responsive element-binding protein 3-like protein 2 [K09048]
* Calml4 (114691640): calmodulin-like protein 4 isoform X2 [K02183]
* Mapk10 (114691777): mitogen-activated protein kinase 10 isoform X1 [K04440; EC 2.7.11.24]
* Itpr1 (114691978): inositol 1,4,5-trisphosphate receptor type 1 isoform X1 [K04958]
* Prkcb (114692203): protein kinase C beta type isoform X1 [K19662; EC 2.7.11.13]
* Cacna1b (114692733): voltage-dependent N-type calcium channel subunit alpha-1B [K04849]
* Gngt2 (114692919): guanine nucleotide-binding protein G(I)/G(S)/G(O) subunit gamma-T2 [K04549]
* Mapk12 (114693019): mitogen-activated protein kinase 12 [K04441; EC 2.7.11.24]
* Mapk11 (114693020): mitogen-activated protein kinase 11 isoform X5 [K04441; EC 2.7.11.24]
* Ppp2r2d (114693042): serine/threonine-protein phosphatase 2A 55 kDa regulatory subunit B delta isoform isoform X1 [K04354]
* Caly (114693305): neuron-specific vesicular protein calcyon [K15493]
* Ppp2r3c (114693374): serine/threonine-protein phosphatase 2A regulatory subunit B'' subunit gamma [K11583]
* Gng11 (114693442): guanine nucleotide-binding protein G(I)/G(S)/G(O) subunit gamma-11 [K04546]
* Gngt1 (114693495): guanine nucleotide-binding protein G(T) subunit gamma-T1 [K04548]
* Ppp2r3a (114693540): serine/threonine-protein phosphatase 2A regulatory subunit B'' subunit alpha isoform X1 [K11583]
* Camk2b (114693978): calcium/calmodulin-dependent protein kinase type II subunit beta isoform X7 [K04515; EC 2.7.11.17]
* Th (114694083): tyrosine 3-monooxygenase [K00501; EC 1.14.16.2]
* Atf4 (114694285): cyclic AMP-dependent transcription factor ATF-4 [K04374]
* Gnao1 (114694517): guanine nucleotide-binding protein G(o) subunit alpha isoform X1 [K04534]
* Drd3 (114694979): D(3) dopamine receptor [K04146]
* Grin2b (114695020): glutamate receptor ionotropic, NMDA 2B [K05210]
* Drd4 (114695121): D(4) dopamine receptor [K04147]
* Gnb4 (114695341): guanine nucleotide-binding protein subunit beta-4 [K04538]
* Grin2a (114695532): glutamate receptor ionotropic, NMDA 2A [K05209]
* Kif5b (114695621): kinesin-1 heavy chain [K10396; EC 5.6.1.3]
* Slc6a3 (114696105): sodium-dependent dopamine transporter [K05036]
* Ppp1cb (114696284): serine/threonine-protein phosphatase PP1-beta catalytic subunit [K06269; EC 3.1.3.16]
* Kcnj3 (114696693): G protein-activated inward rectifier potassium channel 1 isoform X1 [K04997]
* 114696911: guanine nucleotide-binding protein G(q) subunit alpha [K04634]
* Bmal1 (114697596): aryl hydrocarbon receptor nuclear translocator-like protein 1 isoform X1 [K02296]
* Maob (114697630): amine oxidase [flavin-containing] B [K00274; EC 1.4.3.4]
* 114697631: monoamine oxidase [K00274; EC 1.4.3.4]
* Fos (114698038): proto-oncogene c-Fos [K04379]
* Prkacb (114698264): cAMP-dependent protein kinase catalytic subunit beta isoform X1 [K04345; EC 2.7.11.11]
* Gng5 (114698273): guanine nucleotide-binding protein G(I)/G(S)/G(O) subunit gamma-5 [K04542]
* Ppp2cb (114698498): serine/threonine-protein phosphatase 2A catalytic subunit beta isoform [K04382; EC 3.1.3.16]
* Arrb1 (114698703): beta-arrestin-1 isoform X1 [K04439]
* Ppp3cc (114698768): serine/threonine-protein phosphatase 2B catalytic subunit gamma isoform [K04348; EC 3.1.3.16]
* 114698806: serine/threonine-protein phosphatase 2B catalytic subunit [K04348; EC 3.1.3.16]
* Mapk8 (114699348): mitogen-activated protein kinase 8 isoform X1 [K04440; EC 2.7.11.24]
* Creb3l1 (114699702): cyclic AMP-responsive element-binding protein 3-like protein 1 [K09048]
* Kcnj5 (114699783): G protein-activated inward rectifier potassium channel 4 [K04999]
* Kif5c (114699928): kinesin heavy chain [K10396; EC 5.6.1.3]
* Gnai3 (114699988): guanine nucleotide-binding protein G(i) subunit alpha [K04630]
* Ppp3cb (114700198): serine/threonine-protein phosphatase 2B catalytic subunit beta isoform isoform X1 [K04348; EC 3.1.3.16]
* Camk2g (114700207): calcium/calmodulin-dependent protein kinase type II subunit gamma isoform X1 [K04515; EC 2.7.11.17]
* Kcnj6 (114700364): G protein-activated inward rectifier potassium channel 2 isoform X1 [K05000]
* Gria1 (114700418): glutamate receptor 1 isoform X1 [K05197]
* Gria2 (114700488): glutamate receptor 2 isoform X1 [K05198]
* Cacna1c (114700762): voltage-dependent L-type calcium channel subunit alpha-1C isoform X8 [K04850]
* Atf2 (114700827): cyclic AMP-dependent transcription factor ATF-2 isoform X1 [K04450]
* Gng12 (114700920): guanine nucleotide-binding protein G(I)/G(S)/G(O) subunit gamma-12 [K04347]
* Slc18a2 (114701064): synaptic vesicular amine transporter [K08155]
* Gsk3b (114701479): glycogen synthase kinase-3 beta isoform X1 [K03083; EC 2.7.11.26]
* Gria3 (114701514): glutamate receptor 3 isoform X1 [K05199]
* Ppp2r2b (114701602): serine/threonine-protein phosphatase 2A 55 kDa regulatory subunit B beta isoform isoform X3 [K04354]
* Ppp2r2c (114702071): protein phosphatase 2, regulatory subunit B, gamma isoform X1 [K04354]
* Drd5 (114702090): D(1B) dopamine receptor [K05840]
* Ddc (114702512): aromatic-L-amino-acid decarboxylase [K01593; EC 4.1.1.28, 4.1.1.105]
* Akt1 (114703046): RAC-alpha serine/threonine-protein kinase [K04456; EC 2.7.11.1]
* Ppp2r5c (114703087): serine/threonine-protein phosphatase 2A 56 kDa regulatory subunit gamma isoform isoform X1 [K11584]
* Slc18a1 (114703116): chromaffin granule amine transporter [K08155]
* Creb3 (114703207): cyclic AMP-responsive element-binding protein 3 [K09048]
* Plcb4 (114703666): 1-phosphatidylinositol 4,5-bisphosphate phosphodiesterase beta-4 isoform X2 [K05858; EC 3.1.4.11]
* Plcb1 (114703672): 1-phosphatidylinositol 4,5-bisphosphate phosphodiesterase beta-1 isoform X1 [K05858; EC 3.1.4.11]
* Ppp1cc (114704570): serine/threonine-protein phosphatase PP1-gamma catalytic subunit isoform X1 [K06269; EC 3.1.3.16]
* Kif5a (114704803): kinesin heavy chain [K10396; EC 5.6.1.3]
* Adcy5 (114704841): LOW QUALITY PROTEIN: adenylate cyclase type 5 [K08045; EC 4.6.1.1]
* Calm1 (114705020): calmodulin-1 [K02183]
* Creb1 (114705057): cyclic AMP-responsive element-binding protein 1 isoform X1 [K05870]
* Ppp2r5d (114705315): serine/threonine-protein phosphatase 2A 56 kDa regulatory subunit delta isoform isoform X1 [K11584]
* Atf6b (114705847): cyclic AMP-dependent transcription factor ATF-6 beta isoform X1 [K09049]
* Plcb2 (114705921): 1-phosphatidylinositol 4,5-bisphosphate phosphodiesterase beta-2 [K05858; EC 3.1.4.11]
* Itpr3 (114706123): inositol 1,4,5-trisphosphate receptor type 3 [K04960]
* Mapk13 (114706162): mitogen-activated protein kinase 13 [K04441; EC 2.7.11.24]
* Mapk14 (114706165): mitogen-activated protein kinase 14 isoform X1 [K04441; EC 2.7.11.24]
* 114706597: transmembrane O-methyltransferase homolog [K00545; EC 2.1.1.6]
* Ppp1r1b (114706907): protein phosphatase 1 regulatory subunit 1B [K15494]
* Ppp2r2a (114707321): serine/threonine-protein phosphatase 2A 55 kDa regulatory subunit B alpha isoform isoform X1 [K04354]
* Camk2a (114707396): LOW QUALITY PROTEIN: calcium/calmodulin-dependent protein kinase type II subunit alpha [K04515; EC 2.7.11.17]
* Creb3l4 (114707907): cyclic AMP-responsive element-binding protein 3-like protein 4 [K09048]
* Gnai1 (114708228): guanine nucleotide-binding protein G(i) subunit alpha-1 [K04630]
* Calml6 (114708260): LOW QUALITY PROTEIN: calmodulin-like protein 6 [K02183]
* Gnb1 (114708288): guanine nucleotide-binding protein G(I)/G(S)/G(T) subunit beta-1 [K04536]
* Itpr2 (114708393): inositol 1,4,5-trisphosphate receptor type 2 isoform X1 [K04959]
* 114708768: calmodulin-4-like [K02183]
* Calml3 (114708779): calmodulin-like protein 3 [K02183]
* Gnb3 (114708827): guanine nucleotide-binding protein G(I)/G(S)/G(T) subunit beta-3 isoform X1 [K07825]
* 114709086: guanine nucleotide-binding protein G(I)/G(S)/G(O) subunit gamma-5-like [K04542]
* Calm2 (114709209): calmodulin-2 [K02183]
* Gria4 (114709268): glutamate receptor 4 isoform X1 [K05200]
* Gnai2 (114710969): guanine nucleotide-binding protein G(i) subunit alpha-2 [K04630]

[Compounds on the reference map, across all species]
Calcium cation; L-Tyrosine; Diacylglycerol; Potassium cation; 3,4-Dihydroxy-L-phenylalanine; 3',5'-Cyclic AMP; 3,4-Dihydroxyphenylacetate; D-myo-Inositol 1,4,5-trisphosphate; Sodium cation; Dopamine; Homovanillate; 3-Methoxytyramine

[Related pathways]
* Tyrosine metabolism; Calcium signaling pathway; Synaptic vesicle cycle; Glutamatergic synapse; Parkinson disease
